D-Alanine metabolism in unclassified Lachnospiraceae (metagenomic species pangenome msp_0930)
Subsystem of Gut microbiome atlas model msp_0930, a genome-scale metabolic model of unclassified Lachnospiraceae (metagenomic species pangenome msp_0930). It holds 4 reactions.
The model file names no subsystems; reactions are grouped by the subsystem or pathway that their identifiers have in BiGG, VMH, KEGG or MetaCyc, so a group may be only a fragment of its pathway.

1. L-Alanine racemase (rxn00283), EC 5.1.1.1
   L-Alanine ⇌ D-Alanine  (cytosol)

2. D-Alanine:2-oxoglutarate aminotransferase (rxn00849), EC 2.6.1.21
   2-Oxoglutarate + D-Alanine ⇌ Pyruvate + D-Glutamate  (cytosol)

3. D-AlanineD-Alanine ligase (ADP-forming) (rxn00851), EC 6.3.2.4
   ATP + 2 D-Alanine → ADP + Phosphate + H+ + Ala-Ala  (cytosol)

4. D-Alanine:poly(ribitol phosphate) ligase (AMP-forming) (rxn06227), EC 6.1.1.13
   ATP + D-Alanine + (Ribitol phosphate)n ⇌ PPi + AMP + O-D-Alanyl-poly(ribitol phosphate)  (cytosol)